A KEGG organism pathway
Organism: Couchioplanes caeruleus (Prokaryotes > Bacteria > Actinomycetota > Couchioplanes)
Projected from a reference pathway through KEGG orthologs, so not all of it need apply to this organism.

## Reactions
* L-Selenocysteine => L-Alanine + Hydrogen selenide. L-Selenocysteine + Reduced acceptor <=> Hydrogen selenide + L-Alanine + Acceptor (R03599, EC 4.4.1.16). Catalysed by cysteine desulfurase / selenocysteine lyase: COUCH_28985.
* Hydrogen selenide => Selenophosphoric acid. ATP + Hydrogen selenide + H2O <=> AMP + Selenophosphoric acid + Orthophosphate (R03595, EC 2.7.9.3). Catalysed by selenide, water dikinase: selD (COUCH_20540).
* L-Seryl-tRNA(Sec) + Selenophosphoric acid => L-Selenocysteinyl-tRNA(Sec). L-Seryl-tRNA(Sec) + Selenophosphoric acid <=> L-Selenocysteinyl-tRNA(Sec) + Orthophosphate (R08219, EC 2.9.1.1). Catalysed by L-seryl-tRNA(Ser) seleniumtransferase: selA (COUCH_20615).
* Selenate => Adenylyl selenate. ATP + Selenate <=> Diphosphate + Adenylyl selenate (R04929, EC 2.7.7.4). Catalysed by sulfate adenylyltransferase subunit 1: cysN (COUCH_04295); sulfate adenylyltransferase subunit 2: cysD (COUCH_04290); sulfate adenylyltransferase: cysC (COUCH_34555).
* Se-Methyl-L-selenocysteine => Methaneselenol. Se-Methyl-L-selenocysteine + H2O <=> Pyruvate + Ammonia + Methaneselenol (R09366, EC 4.4.1.1). Catalysed by cystathionine gamma-lyase: COUCH_07840.
* L-Selenocysteine => L-Selenocystathionine. O-Phosphorylhomoserine + L-Selenocysteine <=> L-Selenocystathionine + Orthophosphate (R04944, EC 2.5.1.48). Catalysed by cystathionine gamma-synthase: COUCH_34150.
* L-Selenocystathionine => Selenohomocysteine. L-Selenocystathionine + H2O <=> Selenohomocysteine + Ammonia + Pyruvate (R04941, EC 4.4.1.13). Catalysed by cysteine-S-conjugate beta-lyase: COUCH_28485.
* Selenohomocysteine => L-Selenomethionine. Selenohomocysteine + 5-Methyltetrahydropteroyltri-L-glutamate <=> L-Selenomethionine + Tetrahydropteroyltri-L-glutamate (R09365, EC 2.1.1.13). Catalysed by 5-methyltetrahydrofolate--homocysteine methyltransferase: metH (COUCH_21815).
* L-Selenomethionine => Methaneselenol. L-Selenomethionine + H2O <=> Methaneselenol + Ammonia + 2-Oxobutanoate (R04770, EC 4.4.1.1). Catalysed by cystathionine gamma-lyase: COUCH_07840.
* L-Selenocysteine => L-Selenocystathionine. O-Succinyl-L-homoserine + L-Selenocysteine <=> L-Selenocystathionine + Succinate (R04946, EC 2.5.1.48). Catalysed by cystathionine gamma-synthase: COUCH_34150.

This pathway is Selenocompound metabolism - Couchioplanes caeruleus.
KEGG pathway ccaz00450
Class: Metabolism > Metabolism of other amino acids
